Creatine biosynthesis in Eudyptes filholi

Class: Amine and polyamine biosynthesis. Proteins placed by automatic annotation (unreviewed entries).

Sub-pathway: creatine from L-arginine and glycine
Step 1 of 2: glycine amidinotransferase (EC 2.1.4.1). Genes: GATM (FQV13_0001171, A0A8K0BQZ7)
  L-arginine + glycine = guanidinoacetate + L-ornithine [RHEA:13201]
